Pathway: Taurine and hypotaurine metabolism - Kaistella carnis
KEGG pathway ccas00430
Organism: Kaistella carnis (Prokaryotes > Bacteria > Bacteroidota > Kaistella)
Derived from the reference map by orthology, which does not show that the pathway is active here.
Class: Metabolism > Metabolism of other amino acids

Reactions
  Taurine => 5-L-Glutamyl-taurine. (5-L-Glutamyl)-peptide + Taurine <=> Peptide + 5-L-Glutamyl-taurine (R01687, EC 2.3.2.2). Catalysed by gamma-glutamyltranspeptidase / glutathione hydrolase: ggt (EIB73_01765).
  L-Alanine <=> Pyruvate. L-Alanine + NAD+ + H2O <=> Pyruvate + Ammonia + NADH + H+ (R00396, EC 1.4.1.1). Catalysed by alanine dehydrogenase: EIB73_02055.
